Organism: Deinococcus radiodurans R1 ATCC 13939 DSM 20539, genome GCF_000008565.1 (Deinococcota); 10 of 14 orthologous groups of one pathway present.

- GlnS, Glutamyl-tRNA synthetase (COG0008; EC 6.1.1.17): DR_RS02500 (WP_027479551.1, 483 aa), DR_RS08615 (WP_010888322.1, 295 aa), DR_RS13445 (WP_027480267.1, 828 aa)
  tRNA(Glu) + L-glutamate + ATP = L-glutamyl-tRNA(Glu) + AMP + diphosphate
- HemA, Glutamyl-tRNA reductase (COG0373; EC 1.2.1.70): DR_RS13105 (WP_027480102.1, 366 aa)
  (S)-4-amino-5-oxopentanoate + tRNA(Glu) + NADP(+) = L-glutamyl-tRNA(Glu) + NADPH + H(+)
- HemL, Glutamate-1-semialdehyde aminotransferase (COG0001; EC 5.4.3.8): DR_RS02860 (WP_027479528.1, 444 aa)
  (S)-4-amino-5-oxopentanoate = 5-aminolevulinate
- HemB, Delta-aminolevulinic acid dehydratase (porphobilinogen synthase) (COG0113; EC 4.2.1.24): DR_RS11070 (WP_051618813.1, 330 aa)
  2 5-aminolevulinate = porphobilinogen + 2 H2O + H(+)
- HemC, Porphobilinogen deaminase (COG0181; EC 2.5.1.61): DR_RS12095 (WP_010888978.1, 309 aa)
  4 porphobilinogen + H2O = hydroxymethylbilane + 4 NH4(+)
- HemD, Uroporphyrinogen-III synthase (COG1587; EC 4.2.1.75): DR_RS04065 (WP_010887432.1, 257 aa), DR_RS13635 (WP_034349821.1, 500 aa)
  hydroxymethylbilane = uroporphyrinogen III + H2O
- HemE, Uroporphyrinogen-III decarboxylase (COG0407; EC 4.1.1.37): DR_RS05850 (WP_010887776.1, 392 aa)
  uroporphyrinogen III + 4 H(+) = coproporphyrinogen III + 4 CO2
- HemN, Coproporphyrinogen III oxidase, SAM-dependent (COG0635; EC 1.3.98.3): DR_RS00680 (WP_010886778.1, 388 aa)
  coproporphyrinogen III + 2 S-adenosyl-L-methionine = protoporphyrinogen IX + 2 5'-deoxyadenosine + 2 L-methionine + 2 CO2
- HemY, Protoporphyrinogen IX oxidase (COG1232; EC 1.3.3.4): DR_RS05835 (WP_051618786.1, 449 aa)
  protoporphyrinogen IX + 3 O2 = protoporphyrin IX + 3 H2O2
- HemH, Protoheme ferro-lyase (ferrochelatase) (COG0276; EC 4.99.1.1): DR_RS05840 (WP_010887774.1, 316 aa)
Not found in this genome: HemF (COG0408), FldA (COG0716), HemJ (COG1981), CysG2 (COG1648)

Pathway or system: Heme biosynthesis.
